Lysosome - Buchananella felis
KEGG pathway bfy04142
Organism: Buchananella felis (Prokaryotes > Bacteria > Actinomycetota > Buchananella)
Derived from the reference map by orthology, which does not show that the pathway is active here.
Only part of this genome's gene assignments is listed here.
Class: Cellular Processes > Transport and catabolism

Lysosomes are membrane-delimited organelles in animal cells serving as the cell's main digestive compartment to which all sorts of macromolecules are delivered for degradation. They contain more than 40 hydrolases in an acidic environment (pH of about 5). After synthesis in the ER, lysosomal enzymes are decorated with mannose-6-phosphate residues, which are recognized by mannose-6-phosphate receptors in the trans-Golgi network. They are packaged into clathrin-coated vesicles and are transported to late endosomes. Substances for digestion are acquired by the lysosomes via a series of processes including endocytosis, phagocytosis, and autophagy.

Genes:
* ABYF36_07985: TMEM175 family protein [K24915]
